Lipoteichoic acid biosynthesis in Bacillus swezeyi

Class: Cell wall biogenesis. Proteins placed by automatic annotation (unreviewed entries).

Member: D-alanine--[D-alanyl-carrier protein] ligase (EC 6.2.1.54). Genes: dltA (BW143_03675, A0A1R1QWW8)
  holo-[D-alanyl-carrier protein] + D-alanine + ATP = D-alanyl-[D-alanyl-carrier protein] + AMP + diphosphate [RHEA:55132]
Other members. Genes: BW143_03680 (A0A1R1QWU9), dltC (BW143_03685, A0A1R1QWX1), BW143_03690 (A0A1R1S1N2)
